AGORA2 Lachnospiraceae nov ERR1204066: NAD metabolism
Organism: Lachnospiraceae nov ERR1204066
14 reactions and 7 genes.
Reactions are grouped by the subsystem they have in other AGORA2 strains.

- L-aspartate + H2O + O2 -> Hydrogen peroxide + Ammonium + Oxaloacetate in the cytoplasm. L-aspartate oxidase (EC 1.4.3.16), encoded by ERR1204066.contigs.RAST.CDS.995.
- L-aspartate + Fumarate -> H+ + Iminoaspartate + Succinate in the cytoplasm. L-aspartate oxidase (EC 1.4.3.16), no gene assigned.
- Dihydroxyacetone phosphate + Iminoaspartate -> 2 H2O + phosphate + quinolinate(2-) in the cytoplasm. quinolinate synthase (EC 4.1.99.-), encoded by ERR1204066.contigs.RAST.CDS.2484.
- 2 H+ + 5-Phospho-alpha-D-ribose 1-diphosphate + quinolinate(2-) -> CO2 + Nicotinate D-ribonucleotide + Diphosphate in the cytoplasm. Nicotinate-Nucleotide Diphosphorylase (Carboxylating) (EC 2.4.2.19), encoded by ERR1204066.contigs.RAST.CDS.996.
- ATP + H+ + Nicotinate D-ribonucleotide -> Deamino-NAD+ + Diphosphate in the cytoplasm. Nicotinate-Nucleotide Adenylyltransferase (EC 2.7.7.1, 2.7.7.18), encoded by ERR1204066.contigs.RAST.CDS.807.
- ATP + Deamino-NAD+ + Ammonium -> AMP + H+ + NAD+ + Diphosphate in the cytoplasm. NAD synthase (nh3) (EC 6.3.1.5, 6.3.5.1), encoded by ERR1204066.contigs.RAST.CDS.790.
- ATP + Deamino-NAD+ + L-glutamine + H2O -> AMP + L-glutamate + H+ + NAD+ + Diphosphate in the cytoplasm. NAD Synthase (Glutamine-Hydrolysing) (EC 6.3.5.1), encoded by ERR1204066.contigs.RAST.CDS.790.
- 5,6-Dimethylbenzimidazole + Nicotinate D-ribonucleotide -> N1-(5-Phospho-alpha-D-ribosyl)-5,6-dimethylbenzimidazole + H+ + Nicotinate in the cytoplasm. Nicotinate-nucleotide dimethylbenzimidazole phosphoribosyltransferase (EC 2.4.2.21), no gene assigned.
- H+ + Nicotinate + 5-Phospho-alpha-D-ribose 1-diphosphate -> Nicotinate D-ribonucleotide + Diphosphate in the cytoplasm. NAPRTase (EC 2.4.2.11), no gene assigned.
- H+ + Nicotinate + alpha-D-Ribose 1-phosphate <-> Nicotinate D-ribonucleoside + phosphate in the cytoplasm. nucleotide phosphatase (EC 2.4.2.1), encoded by ERR1204066.contigs.RAST.CDS.1265.
- L-aspartate + O2 -> Hydrogen peroxide + H+ + Iminoaspartate in the cytoplasm. L-aspartate oxidase (EC 1.4.3.16), encoded by ERR1204066.contigs.RAST.CDS.995.
- ATP + NAD+ -> ADP + H+ + NADP+ in the cytoplasm. NAD Kinase (EC 2.7.1.23), encoded by ERR1204066.contigs.RAST.CDS.310.
- dTTP + NAD+ -> dTDP + H+ + NADP+ in the cytoplasm. NAD kinase (dTTP) (EC 2.7.1.23), encoded by ERR1204066.contigs.RAST.CDS.310.
- phosphate + N-Ribosylnicotinamide <-> H+ + Nicotinamide + alpha-D-Ribose 1-phosphate in the cytoplasm. Purine-Nucleoside Phosphorylase (EC 2.4.2.-, 2.4.2.1), encoded by ERR1204066.contigs.RAST.CDS.1265.